CIMDAG SYNDROME
Mus musculus, Rat Genome Database disease ontology annotations

This disease is a multisystemic disorder characterized by severely impaired psychomotor development and hematologic abnormalities apparent from early infancy. Affected individuals show poor overall growth with microcephaly, impaired intellectual development, poor or absent speech, poor eye contact, and motor problems, such as inability to walk, hypotonia, and spasticity. Brain imaging typically shows cerebral and cerebellar atrophy, thin corpus callosum, and delayed myelination.

Identifier: DOID:9002030
Synonyms: CEREBELLAR HYPOPLASIA, CATARACTS, IMPAIRED INTELLECTUAL DEVELOPMENT, CONGENITAL MICROCEPHALY, DYSTONIA, DYSERYTHROPOIETIC ANEMIA, AND GROWTH RETARDATION; CEREBELLAR HYPOPLASIA-INTELLECTUAL DISABILITY-CONGENITAL MICROCEPHALY-DYSTONIA-ANEMIA-GROWTH RETARDATION SYNDROME; CIMDAG; VPS4A-RELATED DISORDER
Parent terms: is a Multiple Abnormalities
Evidence codes: ISO sequence orthology

Genes annotated directly (1):
- Vps4a (vacuolar protein sorting 4A): ISO from OMIM; ISO from ClinVar PMID:25741868
